Lipid A biosynthesis in Candidatus Woesearchaeota archaeon

Genome GCA_016432305.1 (Other_Archaea); 1 of 9 orthologous groups present.

- LpxD, UDP-3-O-[3-hydroxymyristoyl] glucosamine N-acyltransferase (COG1044; EC 2.3.1.191): HYS32_02740 (QQG38502.1, 630 aa)
  a UDP-3-O-[(3R)-3-hydroxyacyl]-alpha-D-glucosamine + a (3R)-hydroxyacyl-[ACP] = a UDP-2-N,3-O-bis[(3R)-3-hydroxyacyl]-alpha-D-glucosamine + holo-[ACP] + H(+)
Not found in this genome: LpxA (COG1043), LpxC (COG0774), LpxB (COG0763), LpxK (COG1663), KdsA (COG2877), KdsB (COG1212), KdtA (COG1519), LpxP (COG1560)
